# Cytoskeleton organisation > microtubular network > microtubule Tubulin heterodimer formation > Augmin gamma-Tubulin Ring Complex recruiting complex > component AUG5

Organism: Physcomitrium patens
Source: MapMan bin assignment (MapMan store resource 542)

Genes assigned to this bin (4):
- pp3c9_9760v3.1
- pp3c10_8720v3.1
- pp3c15_7610v3.1
- pp3c9_9870v3.1

Identifier: 20.1.2.2.5
Parent bin: Cytoskeleton organisation > microtubular network > microtubule Tubulin heterodimer formation > Augmin gamma-Tubulin Ring Complex recruiting complex
